Hydrogen sulfide biosynthesis in Marine Group I thaumarchaeote SCGC AAA799-N04

Class: Sulfur metabolism. Proteins placed by automatic annotation (unreviewed entries).

Sub-pathway: sulfite from sulfate
Step 1 of 3: sulfate adenylyltransferase (EC 2.7.7.4). Genes: sat (AAA799N04_00051, A0A081RQA1)
  sulfate + ATP + H(+) = adenosine 5'-phosphosulfate + diphosphate [RHEA:18133]
Step 2 of 3: adenylyl-sulfate kinase (EC 2.7.1.25). Genes: cysC (AAA799N04_00023, A0A081RQ73)
  adenosine 5'-phosphosulfate + ATP = 3'-phosphoadenylyl sulfate + ADP + H(+) [RHEA:24152]
